Plant polysaccharide degradation in Burkholderia cenocepacia J2315
Subsystem of AGORA2 Burkholderia cenocepacia J2315, a genome-scale metabolic model of Burkholderia cenocepacia J2315, version 2.01. It holds 4 reactions and 3 genes.

reaction | equation | compartment | EC | gene rule | PMID
ABGAFT: UDP-apiose:apigenin 7-O-beta-D-glucoside 2-O-beta-D-apiofuranosyltransferase | Apigenin 7-O-beta-D-glucoside + UDP-apiose <=> Apigenin 7-O-[beta-D-apiosyl-(1->2)-beta-D-glucoside] + H+ + UDP | cytosol | - | QU43_RS53220 | -
GALS3: a-galactosidase (melibiose) | H2O + Melibiose => D-Galactose + D-glucose | cytosol | 3.2.1.22 | WP_012493744.1 or QU43_RS70970 | -
STYSGH: a-galactosidase (stachyose) | H2O + Stachyose <=> D-Galactose + Raffinose | cytosol | 3.2.1.22 | WP_012493744.1 or QU43_RS70970 | -
RAFGH: Raffinose galactohydrolase | H2O + Raffinose => D-Galactose + Sucrose | cytosol | 3.2.1.22 | QU43_RS70970 or WP_012493744.1 | -